EMBL GEMs Pontibacillus chungwhensis BH030062, a genome-scale metabolic model of Pontibacillus chungwhensis BH030062: subsystems with one or two reactions
The model file names no subsystems; reactions are grouped by the subsystem or pathway that their identifiers have in BiGG, VMH, KEGG or MetaCyc, so a group may be only a fragment of its pathway.

Ubiquinone and other terpenoid-quinone biosynthesis
- 2-Oxoglutarate + H+ + Isochorismate => 2-Succinyl-6-hydroxy-2,4-cyclohexadiene-1-carboxylate + CO2 + Pyruvate in the cytosol. 2 succinyl 6 hydroxy 2 4 cyclohexadiene 1 carboxylate synthase (EC 2.2.1.9, 2.5.1.64, 4.1.1.71), encoded by WP_036782713.1.

PHAs Metabolism
- (R)-3-Hydroxydecanoyl-[acyl-carrier protein] + CoA <=> Acyl carrier protein + (R)-Hydroxydecanoyl-CoA in the cytosol. 3 Hydroxyacyl ACPCoA Transacylase, no gene assigned.
- 3-Oxodecanoyl-CoA + H+ + NADPH <=> NADP+ + (R)-Hydroxydecanoyl-CoA in the cytosol. 3R  3 Hydroxyacyl CoANADP oxidoreductase (EC 1.1.1.36), encoded by WP_036786288.1.

Benzoate degradation
- CoA + 3-Oxoadipyl-CoA => Acetyl-CoA + Succinyl-CoA in the cytosol. 3-oxoadipyl-CoA thiolase (EC 2.3.1.174), encoded by WP_036781981.1 or WP_036786405.1 or WP_036786768.1.

Urea cycle and metabolism of amino groups
- 4-Aminobutanal + H2O + NADP+ => 4-Aminobutanoate + 2 H+ + NADPH in the cytosol. 4-Aminobutyraldehyde:NAD+ oxidoreductase (EC 1.2.1.3), encoded by WP_036779121.1.

Carbohydrate Metabolism
- (S)-2-Acetolactate + H+ => CO2 + R Acetoin in the cytosol. Acetolactate decarboxylase (EC 4.1.1.5), no gene assigned.

Vitamins & Cofactor Biosynthesis
- Acyl carrier protein + H2O => Apoprotein + H+ + Pantetheine 4'-phosphate in the cytosol. [acyl-carrier-protein] phosphodiesterase (EC 3.1.4.14), encoded by WP_036781834.1 or WP_036787490.1.

Vitamins and Cofactor Biosynthesis
- CoA + H2O => 2 H+ + Pantetheine 4'-phosphate + Adenosine 3',5'-bisphosphate in the cytosol. Acyl Carrier Protein Synthase (EC 3.6.1.-), encoded by WP_036781356.1.
- D-4'-Phosphopantothenate + CTP + L-Cysteine => N-((R)-4-Phosphopantothenoyl)-L-cysteine + CDP + H+ + Phosphate in the cytosol. Phosphopantothenate-cysteine ligase (EC 6.3.2.5), encoded by WP_036778567.1.

Propanoate metabolism
- ATP + CoA + Propionate (n-C3:0) => AMP + Propanoyl-CoA + Diphosphate in the cytosol. Acetyl-CoA synthase (propionate) (EC 6.2.1.17), encoded by WP_036780640.1.
- ATP + Bicarbonate + Propanoyl-CoA => ADP + H+ + (S)-Methylmalonyl-CoA + Phosphate in the cytosol. Propionyl-CoA carboxylase (EC 6.4.1.3), encoded by WP_036779014.1 or WP_036779764.1 or (WP_036779006.1 and WP_036779764.1).

Alternate Carbon, Butanediol Metabolism
- CoA + NAD+ + R Acetoin => Acetaldehyde + Acetyl-CoA + H+ + NADH in the cytosol. Acetoin dehydrogenase, encoded by WP_036786490.1 and WP_036786492.1 and WP_036786494.1.

Pyruvate Met
- Acetyl phosphate + H2O => Acetate + H+ + Phosphate in the cytosol. Acylphosphatase (2) (EC 3.6.1.7), encoded by WP_036779180.1.

Nucleotides
- DAMP + DATP <=> 2 DADP in the cytosol. Adenylate kinase (d form), encoded by WP_036787728.1.
- ATP + H+ + Sulfate => Adenosine 5'-phosphosulfate + Diphosphate in the cytosol. Sulfate adenylyltransferase (EC 2.7.7.4), encoded by WP_036784169.1.

Purine metabolism (De novo)
- 5-amino-1-(5-phospho-D-ribosyl)imidazole + ATP + CO2 + H2O => 5-amino-1-(5-phospho-D-ribosyl)imidazole-4-carboxylate + ADP + 2 H+ + Phosphate in the cytosol. Phosphoribosylaminoimidazole carboxylase  ATP dependent, encoded by WP_036787806.1 and WP_036787809.1.

Stickland Reaction
- 2-Oxoglutarate + D-Alanine <=> D-Glutamate + Pyruvate in the cytosol. D-alanine transaminase (EC 2.6.1.21), encoded by WP_036785916.1.

Redox Metabolism
- Formaldehyde + H2O + NAD+ => Formate + 2 H+ + NADH in the cytosol. Aldehyde dehydrogenase  formaldehyde  NAD (EC 1.2.1.46), encoded by WP_036779603.1 or WP_036781985.1.

Tryptophan metabolism
- H2O + NAD+ + Indole 3 acetaldehyde => 2 H+ + NADH + Indole 3 acetate in the cytosol. Aldehyde dehydrogenase (indole-3-acetaldehyde, NAD) (EC 1.2.1.3), encoded by WP_036784182.1.
- 2-Oxoglutarate + L-Tryptophan <=> L-Glutamate + Indolepyruvate in the cytosol. Tryptophan transaminase (EC 2.6.1.27), encoded by WP_036781451.1.

ATP-driven transport
- ATP [cytosol] + H2O [cytosol] + L-Arginine [extracellular space] => ADP [cytosol] + L-Arginine [cytosol] + H+ [cytosol] + Phosphate [cytosol]. L-arginine transport via ABC system (EC 3.6.3.21), encoded by WP_036782411.1 and WP_036782414.1 and WP_036784108.1.
- ATP [cytosol] + H2O [cytosol] + Raffinose [extracellular space] => ADP [cytosol] + H+ [cytosol] + Phosphate [cytosol] + Raffinose [cytosol]. Raffinose transport via ABC system (import), no gene assigned.

Glycine, serine and threonine metabolism
- Betaine aldehyde + H2O + NAD+ => Glycine betaine + 2 H+ + NADH in the cytosol. Betaine-aldehyde dehydrogenase (EC 1.2.1.8), encoded by WP_036781847.1 or WP_036781985.1 or WP_036783360.1.
- Glycine + H+ + Lipoylprotein => CO2 + S Aminomethyldihydrolipoylprotein in the cytosol. Glycine-cleavage complex (EC 1.4.4.2), encoded by WP_036782091.1 and WP_036782092.1.

Alternate Carbon and Nitrogen source, Amines and Polyamines Metabolism
- Betaine aldehyde + H2O + NADP+ => Glycine betaine + 2 H+ + NADPH in the cytosol. Betaine-aldehyde dehydrogenase (EC 1.2.1.8), encoded by WP_036781847.1 or WP_036781985.1.

Aromatic Compound degradation
- H2O + NAD+ + Benzaldehyde => 2 H+ + NADH + Benzoate in the cytosol. Benzaldehyde dehydrogenase (EC 1.2.1.29), encoded by WP_036781847.1.
- H2O + NAD+ + 4-Hydroxybenzaldehyde => 4-Hydroxybenzoate + 2 H+ + NADH in the cytosol. VNDH 2 (EC 1.2.1.64), encoded by WP_036781847.1.

Cellulose Metabolism
- Phosphate + Cellobiose <=> D-Glucose 1-phosphate + D-Glucose in the cytosol. Cellobiose phosphorylase (EC 2.4.1.20), no gene assigned.

Other Amino Acid Metabolism
- Choline + NAD+ => Betaine aldehyde + H+ + NADH in the cytosol. Choline dehydrogenase (EC 1.1.1.1), encoded by WP_036783202.1.
- D-Alanine + H2O + O2 => Hydrogen peroxide + Ammonium + Pyruvate in the cytosol. D amino acid oxidase (EC 1.4.3.3), encoded by WP_036785296.1.

Folate biosynthesis
- Dihydroneopterin => Glycolaldehyde + 2 Amino 4 hydroxy 6 hydroxymethyl 7 8 dihydropteridine in the cytosol. Dihydroneopterin aldolase, encoded by WP_036787261.1.
- 4-Aminobenzoate + 2 Amino 4 hydroxy 6 hydroxymethyl 7 8 dihydropteridine => Dihydropteroate + H2O in the cytosol. Dihydropteroate synthase, encoded by WP_084599737.1.

UTP/CTP de novo Synthesis
- (S)-Dihydroorotate + Menaquinone 6 <=> Orotate + Menaquinol 6 in the cytosol. DHORD3 (EC 1.3.3.1), no gene assigned.

Riboflavin metabolism
- GTP + 3 H2O => Formate + 2 H+ + Diphosphate + 2 5 Diamino 6 hydroxy 4 5 phosphoribosylamino pyrimidine in the cytosol. GTP cyclohydrolase II, encoded by WP_036780189.1.
- H+ + H2O + 2 5 Diamino 6 hydroxy 4 5 phosphoribosylamino pyrimidine => 5-Amino-6-(5'-phosphoribosylamino)uracil + Ammonium in the cytosol. Diaminohydroxyphosphoribosylaminopyrimidine deaminase, encoded by WP_036780742.1.

Polyprenyl Metabolism
- Farnesyl diphosphate + 7 Isopentenyl diphosphate => 7 Diphosphate + All trans Decaprenyl diphosphate in the cytosol. Decaprenyl synthase (EC 2.5.1.91), no gene assigned.
- Isopentenyl diphosphate + All trans Decaprenyl diphosphate => Diphosphate + Undecaprenyl diphosphate in the cytosol. Undecaprenyl-diphosphate synthase, encoded by WP_036778764.1.

Fatty acid synthesis
- 3 H+ + Malonyl-[acyl-carrier protein] + 2 NADPH + Octadecanoyl-ACP (n-C18:0ACP) => Acyl carrier protein + CO2 + H2O + 2 NADP+ + Eicosanoyl-ACP (n-C20:0) in the cytosol. Fatty acid biosynthesis (n-C20:0), no gene assigned.

Fructose and mannose metabolism
- D-Fructose 1-phosphate <=> Dihydroxyacetone phosphate + D-Glyceraldehyde in the cytosol. D Fructose 1 phosphate D glyceraldehyde 3 phosphate lyase (EC 4.1.2.13), encoded by WP_036780048.1.

Energy Metabolism
- 2 Fe3+ [extracellular space] + Ubiquinol [cytosol] => 2 Fe2+ [extracellular space] + 2 H+ [extracellular space] + Ubiquinone [cytosol]. Quinon:iron(III) oxidoreductase, no gene assigned.
- 3 H+ + NADH + Ferredoxin (reduced form 4:2) => 2 H2 + NAD+ + Ferredoxin (oxidized form 4:2) in the cytosol. Ferredoxin NADH linked hydrogenase, no gene assigned.

Glycolysis
- FAD [cytosol] + D-Gluconate [periplasm] <=> FADH2 [cytosol] + 2-Dehydro-D-gluconate [periplasm]. GADktpp (EC 1.1.99.3), no gene assigned.

One carbon pool by folate
- 5,6,7,8-Tetrahydrofolate + S Aminomethyldihydrolipoylprotein => 5,10-Methylenetetrahydrofolate + Ammonium + Dihydrolipolprotein in the cytosol. Glycine cleavage complex (EC 2.1.2.10), encoded by WP_036782093.1 or (WP_036782093.1 and WP_036782518.1).

Glucan Metabolism
- 3 H2O + Beta-1,3/1,4-glucan (Barley, n=4, Glc beta1->3,4 Glc) => 4 D-Glucose in the cytosol. Glucan hydrolysis by beta-1,4- and beta-1,3 glucosidase, encoded by WP_036784148.1.
- 5 H2O + Beta-1,3/1,4-glucan (Barley, n=6, Glc beta1->3,4 Glc) => 6 D-Glucose in the cytosol. Glucan hydrolysis by beta-1,4- and beta-1,3 glucosidase, encoded by WP_036784148.1.

Glycogen Metabolism
- 1124 H2O + Glycogen (n=1500 repeat units) (glc alpha 1,4/6 glc) => 750 D-Glucose + 375 Maltose in the extracellular space. Glycogen hydrolysis by samylases, encoded by WP_036784992.1.

Glutathione metabolism
- 2 Reduced glutathione + Hydrogen peroxide => Oxidized glutathione + 2 H2O in the cytosol. Glutathione peridoxase (EC 1.11.1.9), encoded by WP_036785237.1.

Tyrosine metabolism
- 2-Hydroxyhepta-2-4-dienedioate <=> 2-Oxohept-3-ene-1,7-dioate in the cytosol. 2-hydroxyhepta-2,4-diene-1,7-dioate isomerase, encoded by WP_036781611.1 or WP_036781614.1.

Terpenoid backbone biosynthesis
- Hydroxymethylglutaryl CoA => Acetoacetate + Acetyl-CoA in the cytosol. Hydroxymethylglutaryl-CoA lyase (EC 4.1.3.4), encoded by WP_036779009.1.

Channel-type facilitator
- Potassium [cytosol] + H+ [extracellular space] => H+ [cytosol] + Potassium [extracellular space]. Potassium transport out via proton antiport, encoded by WP_036778927.1 or WP_036785656.1 or WP_036785659.1 or WP_036785665.1 or WP_036785668.1 or WP_036785671.1.

Laminarine Metabolism
- 14 H2O + Laminarin (n=30 repeat units, beta -1,3 glc) => 15 Laminaribiose in the extracellular space. Laminarinase (extracellular), encoded by WP_036784148.1.

Inositol phosphate metabolism
- D-Glucose 6-phosphate => 1D-myo-Inositol 1-phosphate in the cytosol. Myo Inositol 1 phosphate synthase (EC 5.5.1.4), encoded by WP_036781848.1.

1 2 Propanediol Catabolism
- CoA + NAD+ + Propanal <=> H+ + NADH + Propanoyl-CoA in the cytosol. Methylmalonate-semialdehyde dehydrogenase (propanol) (EC 1.2.1.87), no gene assigned.

Wood Ljungadhl Pathway
- H+ + 5,10-Methylenetetrahydrofolate + 2 NADH + Ferredoxin (oxidized form 4:2) <=> 5-Methyltetrahydrofolate + 2 NAD+ + Ferredoxin (reduced form 4:2) in the cytosol. 5,10-methylenetetrahydrofolate reductase (Ferredoxin) Electron bifurcating, no gene assigned.

Respiratory chain
- H+ + NADPH + Menaquinone 6 => NADP+ + Menaquinol 6 in the cytosol. NADPHQR, encoded by WP_036783557.1.

Other
- H+ + Ammonia <=> Ammonium in the cytosol. Ammomnium proton dissociation, spontaneous (no gene).

Biomass and maintenance functions
- ATP + H2O => ADP + H+ + Phosphate in the cytosol. Nucleoside-triphosphatase (ATP) (EC 3.6.4.9), encoded by WP_036778584.1 or WP_036785737.1 or WP_036787157.1.
- ATP + H2O => ADP + H+ + Phosphate in the cytosol. ATP maintenance requirement (EC 3.6.1.15, 3.6.1.3, 3.6.1.5), spontaneous (no gene).

TCA cycle
- ATP + Bicarbonate + Pyruvate => ADP + H+ + Oxaloacetate + Phosphate in the cytosol. Pyruvate carboxylase (EC 6.4.1.1), encoded by WP_036780888.1.
- NAD+ + Dihydrolipoamide => H+ + NADH + Lipoamide in the cytosol. Pyruvate dehydrogenase (dihydrolipoamide dehydrogenase) reversible (EC 1.8.1.4), encoded by WP_036780937.1 or WP_036786558.1.

Gluconeogenesis
- H+ + Pyruvate + Lipoamide => CO2 + S-Acetyldihydrolipoamide in the cytosol. Pyruvate dehydrogenase (lipoamide) (EC 1.2.4.1), no gene assigned.
- CoA + S-Acetyldihydrolipoamide <=> Acetyl-CoA + Dihydrolipoamide in the cytosol. Pyruvate dehydrogenase (dihydrolipoamide) reversible (EC 2.3.1.12), no gene assigned.

Respiration
- ATP + Diphosphate => ADP + Inorganic triphosphate in the cytosol. Polyphosphate kinase, encoded by WP_036785239.1 or WP_036786108.1.
- ATP + Phosphate => ADP + Diphosphate in the cytosol. Polyphosphate kinase, encoded by WP_036785239.1.

Raffinose Metabolism
- H2O + Raffinose => D-Fructose + Melibiose in the cytosol. Raffinose hydrolyzing enzyme (EC 3.2.1.26), encoded by WP_036784021.1.

Alternate Carbon source
- H2O + Raffinose => D-Fructose + Melibiose in the periplasm. Raffinose hydrolase (EC 3.2.1.26), no gene assigned.

Glycogen and sucrose metabolism
- H2O + Sucrose 6-phosphate => Phosphate + Sucrose in the cytosol. Sucrose-phosphate phosphatase (EC 3.1.3.24), encoded by WP_036783616.1.

Alanine, aspartate and glutamate metabolism
- Pyruvate + L-Serine <=> L-Alanine + Hydroxypyruvate in the cytosol. Serine-pyruvate aminotransferase (EC 2.6.1.51), encoded by WP_036779713.1.

Oxidoreduction of electron transfer metabolites
- H+ + NADPH + Succinyl-CoA <=> CoA + NADP+ + Succinic semialdehyde in the cytosol. Succinyl-coA reductase (NADPH) (EC 1.2.1.76), encoded by WP_036779071.1.

SUCC transport
- ATP [cytosol] + H2O [cytosol] + Succinate [extracellular space] => ADP [cytosol] + H+ [cytosol] + Phosphate [cytosol] + Succinate [cytosol]. Succinate transport via ABC system, encoded by WP_036787912.1.

Cofactor and Prosthetic Group Metabolism
- Hydrogen peroxide + Reduced thioredoxin => 2 H2O + Oxidized thioredoxin in the cytosol. Hydrogen peroxide reductase (thioredoxin) (EC 1.11.1.16), encoded by (WP_036780434.1 and WP_084599702.1) or (WP_036784544.1 and WP_036787385.1) or (WP_036787385.1 and WP_084599702.1).

Thiamine metabolism
- H2O + Thiamin => 4-Amino-5-hydroxymethyl-2-methylpyrimidine + 4-Methyl-5-(2-hydroxyethyl)-thiazole + H+ in the cytosol. Thiaminase (EC 3.5.99.2), encoded by WP_036781426.1.

Aminosugar metabolism
- H2O + UDP-N-acetyl-D-glucosamine => N-Acetyl-D-mannosamine + H+ + UDP in the cytosol. UDP-N-acetyl-D-glucosamine 2-epimerase (Hydrolysis) (EC 5.1.3.7), encoded by WP_036779994.1.